ornithine-citrulline shuttle

Organism: Tarenaya hassleriana
Source: SpiderflowerCyc enzyme list, placed on PMN pathways by enzyme name (computationally predicted pathway/genome database)

Steps:
1. ammonium + L-glutamate + ATP => H+ + L-glutamine + ADP + phosphate (EC 6.3.1.2; GLUTAMINESYN-RXN)
   enzyme: glutamine synthetase, encoded by LOC104815345, LOC104821826, LOC104823838, LOC104825825, LOC104826605, LOC104802940, LOC104826799, LOC104805629, LOC104820336
2. 2 ATP + L-glutamine + hydrogen carbonate + H2O => L-glutamate + carbamoyl phosphate + 2 ADP + phosphate + 2 H+ (EC 6.3.5.5; CARBPSYN-RXN)
   enzyme: carbamoyl phosphate synthetase, encoded by LOC104820363, LOC104800615, LOC104826356
3. L-ornithine + carbamoyl phosphate <=> H+ + L-citrulline + phosphate (EC 2.1.3.3; ORNCARBAMTRANSFER-RXN)
   enzyme: ornithine carbamoyltransferase, encoded by LOC104811378
   follows step 8
4. L-citrulline [in] => L-citrulline [out] (TRANS-RXN-227)
   enzyme: arginine/citrulline exchanger, encoded by LOC104800428
5. L-citrulline [in] => L-citrulline [out] (TRANS-RXN-228)
   no enzyme is linked to this step in the database
6. H+ + L-citrulline + phosphate => L-ornithine + carbamoyl phosphate (EC 2.1.3.3; RXN-13482)
   no enzyme is linked to this step in the database
7. L-ornithine [in] => L-ornithine [out] (TRANS-RXN-229)
   no enzyme is linked to this step in the database
8. L-ornithine [in] => L-ornithine [out] (TRANS-RXN-230)
   enzyme: ornithine/ornithine exchanger, encoded by LOC104800428
9. carbamoyl phosphate + ADP + H2O + H+ <=> ammonium + hydrogen carbonate + ATP (EC 2.7.2.2; CARBAMATE-KINASE-RXN)
   enzyme: carbamate kinase, encoded by LOC104820363, LOC104800615, LOC104801096, LOC104826356
   follows step 6

Genes (15): LOC104815345, LOC104821826, LOC104823838, LOC104825825, LOC104826605, LOC104802940, LOC104826799, LOC104805629, LOC104820336, LOC104820363, LOC104800615, LOC104826356, LOC104811378, LOC104800428, LOC104801096

Identifier: PWY-7060
Pathway class: Photosynthesis
Linked pathways: CO2 -> Calvin-Benson-Bassham cycle

Summary (from the reference record of this pathway):
In plants photorespiratory glycine oxidation in leaf mitochondria yields ammonia in large amounts. The excessive amount of cytotoxic ammonia inside mitochondria is refixed into glutamate in the chloroplasts [PMID 19555410] since the critical enzyme glutamate synthase (GOGAT) is exclusively located in the chloroplasts. However our knowledge about how ammonia is shuffled from mitochondria into chloroplasts is incomplete. The original thoughts are that ammonia itself is either actively or passively transported into chloroplasts and it is in the chloroplasts where ammonia is refixed. Two other proposals emerged since the discovery of a mitochondrial localized glutamine synthase which suggested that ammonia is refixed into glutamine within mitochondria [PMID 15273293] and transported, in the form of either glutamine [PMID 16143558] or citrulline [PMID 15273293, 8278506] into chloroplasts thereafter. In the form of citrulline, the ornithine-citrulline shuttle not only transfers ammonia from mitochondria to chloroplasts, it also simultaneously transfers one molecule of CO2 that is released from photorespiration back into chloroplasts for refixation. However, this proposed dual-functional shuttle comes with an energy cost. Comparing to the conventional proposal of direct ammonia transfer, it would consume two additional molecules of ATP. On the other hand, the glutamine-glutamate shuttle although only transfers ammonia would not cost any additional energy [PMID 16143558]. Up to date, there is not enough evidence to distinguish which one(s) of the three scenarios operate in vivo.
